One subsystem of panAsp_v1 (panAsp-GEM), a genome-scale metabolic model of Aspergillus oryzae: 13 reactions and 5 genes.

1. L-tryptophan decarboxy-lyase, EC 4.1.1.105, 4.1.1.28
   L-tryptophan <-> CO2 + tryptamine  (cytoplasm)
   Genes: cluster_10201 or cluster_11478
   Note: Added from OtherAsp via addRxnsAndMets()

2. Dimethylallyl-diphosphate:L-tryptophan dimethylallyltransferase, EC 2.5.1.34
   L-tryptophan + Dimethylallyl diphosphate <-> diphosphate + 4-(3-Methylbut-2-enyl)-L-tryptophan  (cytoplasm)
   Genes: cluster_9346
   Note: Added from OtherAsp via addRxnsAndMets()

3. 4-hydroxy-L-tryptophan carboxy-lyase, EC 4.1.1.105
   4-Hydroxy-L-tryptophan -> CO2 + 4-Hydroxytryptamine  (cytoplasm)
   Genes: cluster_10201 or cluster_11478
   Note: Added from OtherAsp via addRxnsAndMets()

4. OtherAsp_R05826
   16-Epivellosimine <-> Vellosimine  (cytoplasm)
   Note: Added from OtherAsp via addRxnsAndMets()

5. OtherAsp_R05844
   Strictosidine aglycone <-> Dialdehyde  (cytoplasm)
   Note: Added from OtherAsp via addRxnsAndMets()

6. OtherAsp_R05845
   H(+) (energy metabolism) + Dialdehyde <-> H2O + 4,21-Dehydrocorynantheine aldehyde  (cytoplasm)
   Note: Added from OtherAsp via addRxnsAndMets()

7. OtherAsp_R05824
   4,21-Dehydrocorynantheine aldehyde <-> 4,21-Dehydrogeissoschizine  (cytoplasm)
   Note: Added from OtherAsp via addRxnsAndMets()

8. OtherAsp_R05846
   4,21-Dehydrogeissoschizine <-> Cathenamine  (cytoplasm)
   Note: Added from OtherAsp via addRxnsAndMets()

9. chanoclavine-I aldehyde:NAD+ oxidoreductase, EC 1.3.1.100
   NADP(+) + Dihydrochanoclavine-I aldehyde <-> H(+) (energy metabolism) + NADPH + Chanoclavine-I aldehyde  (cytoplasm)
   Genes: cluster_11638
   Note: Added from OtherAsp via addRxnsAndMets()

10. OtherAsp_R12828, EC 1.14.13.-
   2 H(+) (energy metabolism) + 2 NADPH + 2 oxygen + Elymoclavine <-> 3 H2O + 2 NADP(+) + Paspalic acid  (cytoplasm)
   Genes: cluster_8213
   Note: Added from OtherAsp via addRxnsAndMets()

11. OtherAsp_R12829
   Paspalic acid <-> Lysergic acid  (cytoplasm)
   Note: Added from OtherAsp via addRxnsAndMets()

12. OtherAsp_R12091
   H(+) (energy metabolism) + Dihydrochanoclavine-I aldehyde <-> H2O + 6,8-Dimethyl-6,7-didehydroergoline  (cytoplasm)
   Note: Added from OtherAsp via addRxnsAndMets()

13. OtherAsp_R12094
   H(+) (energy metabolism) + Chanoclavine-I aldehyde <-> H2O + 6,8-Dimethyl-6,7,8,9-tetradehydroergoline  (cytoplasm)
   Note: Added from OtherAsp via addRxnsAndMets()

Genes: cluster_10201, cluster_11478, cluster_9346, cluster_11638, cluster_8213

Subsystem: Indole alkaloid biosynthesis